# Phytohormone action > ethylene > perception and signal transduction > receptor regulatory factor (RTE/RTH)

Organism: Zoysia japonica ssp. nagirizaki
Source: MapMan bin assignment (PLAZA 5.0)

Genes assigned to this bin (2):
- Zjn_sc00011.1.g01540.1.sm.mkhc
- Zjn_sc00013.1.g07300.1.sm.mkhc

Identifier: 11.5.2.2
Parent bin: Phytohormone action > ethylene > perception and signal transduction
